# Fatty acid degradation - Teredinibacter turnerae
KEGG pathway ttu00071
Organism: Teredinibacter turnerae (Prokaryotes > Bacteria > other Gammaproteobacteria > Teredinibacter)
The steps and any description are KEGG's general ones. This genome's genes are matched to them by orthology.
Class: Metabolism > Lipid metabolism

## beta-Oxidation (module M00087, partly present)
(1) Palmitoyl-CoA => trans-Hexadec-2-enoyl-CoA. Reaction R01279. No gene is listed for this step.
(2) trans-Hexadec-2-enoyl-CoA <=> (S)-3-Hydroxyhexadecanoyl-CoA. (S)-3-Hydroxyhexadecanoyl-CoA <=> trans-Hexadec-2-enoyl-CoA + H2O (R04738, EC 4.2.1.17). Catalysed by 3-hydroxyacyl-CoA dehydrogenase / enoyl-CoA hydratase / 3-hydroxybutyryl-CoA epimerase / enoyl-CoA isomerase: fadB (TERTU_1620).
(3) (S)-3-Hydroxyhexadecanoyl-CoA <=> 3-Oxopalmitoyl-CoA. (S)-3-Hydroxyhexadecanoyl-CoA + NAD+ <=> 3-Oxopalmitoyl-CoA + NADH + H+ (R04737, EC 1.1.1.35). Catalysed by 3-hydroxyacyl-CoA dehydrogenase / enoyl-CoA hydratase / 3-hydroxybutyryl-CoA epimerase / enoyl-CoA isomerase: fadB.
(4) 3-Oxopalmitoyl-CoA <=> Tetradecanoyl-CoA + Acetyl-CoA. Tetradecanoyl-CoA + Acetyl-CoA <=> CoA + 3-Oxopalmitoyl-CoA (R03991, EC 2.3.1.16). Catalysed by acetyl-CoA acyltransferase: fadA (TERTU_1621).
(5) Tetradecanoyl-CoA => trans-Tetradec-2-enoyl-CoA. Reaction R03990. No gene is listed for this step.
(6) trans-Tetradec-2-enoyl-CoA <=> (S)-3-Hydroxytetradecanoyl-CoA. (S)-3-Hydroxytetradecanoyl-CoA <=> trans-Tetradec-2-enoyl-CoA + H2O (R04740, EC 4.2.1.17). Catalysed by 3-hydroxyacyl-CoA dehydrogenase / enoyl-CoA hydratase / 3-hydroxybutyryl-CoA epimerase / enoyl-CoA isomerase: fadB.
(7) (S)-3-Hydroxytetradecanoyl-CoA <=> 3-Oxotetradecanoyl-CoA. (S)-3-Hydroxytetradecanoyl-CoA + NAD+ <=> 3-Oxotetradecanoyl-CoA + NADH (R04739, EC 1.1.1.35). Catalysed by 3-hydroxyacyl-CoA dehydrogenase / enoyl-CoA hydratase / 3-hydroxybutyryl-CoA epimerase / enoyl-CoA isomerase: fadB.
(8) 3-Oxotetradecanoyl-CoA <=> Lauroyl-CoA + Acetyl-CoA. Lauroyl-CoA + Acetyl-CoA <=> CoA + 3-Oxotetradecanoyl-CoA (R03858, EC 2.3.1.16). Catalysed by acetyl-CoA acyltransferase: fadA.
(9) Lauroyl-CoA => 2-trans-Dodecenoyl-CoA. Reaction R03857. No gene is listed for this step.
(10) 2-trans-Dodecenoyl-CoA <=> (S)-3-Hydroxydodecanoyl-CoA. (S)-3-Hydroxydodecanoyl-CoA <=> 2-trans-Dodecenoyl-CoA + H2O (R04170, EC 4.2.1.17). Catalysed by 3-hydroxyacyl-CoA dehydrogenase / enoyl-CoA hydratase / 3-hydroxybutyryl-CoA epimerase / enoyl-CoA isomerase: fadB.
(11) (S)-3-Hydroxydodecanoyl-CoA <=> 3-Oxododecanoyl-CoA. (S)-3-Hydroxydodecanoyl-CoA + NAD+ <=> 3-Oxododecanoyl-CoA + NADH + H+ (R04741, EC 1.1.1.35). Catalysed by 3-hydroxyacyl-CoA dehydrogenase / enoyl-CoA hydratase / 3-hydroxybutyryl-CoA epimerase / enoyl-CoA isomerase: fadB.
(12) 3-Oxododecanoyl-CoA <=> Decanoyl-CoA + Acetyl-CoA. Decanoyl-CoA + Acetyl-CoA <=> CoA + 3-Oxododecanoyl-CoA (R04742, EC 2.3.1.16). Catalysed by acetyl-CoA acyltransferase: fadA.
(13) Decanoyl-CoA => trans-Dec-2-enoyl-CoA. Reaction R04754. No gene is listed for this step.
(14) trans-Dec-2-enoyl-CoA <=> (S)-Hydroxydecanoyl-CoA. (S)-Hydroxydecanoyl-CoA <=> trans-Dec-2-enoyl-CoA + H2O (R04744, EC 4.2.1.17). Catalysed by 3-hydroxyacyl-CoA dehydrogenase / enoyl-CoA hydratase / 3-hydroxybutyryl-CoA epimerase / enoyl-CoA isomerase: fadB.
(15) (S)-Hydroxydecanoyl-CoA <=> 3-Oxodecanoyl-CoA. Reaction R04743. No gene is listed for this step.
(16) 3-Oxodecanoyl-CoA <=> Octanoyl-CoA + Acetyl-CoA. Octanoyl-CoA + Acetyl-CoA <=> CoA + 3-Oxodecanoyl-CoA (R03778, EC 2.3.1.16). Catalysed by acetyl-CoA acyltransferase: fadA.
(17) Octanoyl-CoA => trans-Oct-2-enoyl-CoA. Reaction R03777. No gene is listed for this step.
(18) trans-Oct-2-enoyl-CoA <=> (S)-3-Hydroxyoctanoyl-CoA. (S)-3-Hydroxyoctanoyl-CoA <=> trans-Oct-2-enoyl-CoA + H2O (R04746, EC 4.2.1.17). Catalysed by 3-hydroxyacyl-CoA dehydrogenase / enoyl-CoA hydratase / 3-hydroxybutyryl-CoA epimerase / enoyl-CoA isomerase: fadB.
(19) (S)-3-Hydroxyoctanoyl-CoA <=> 3-Oxooctanoyl-CoA. (S)-3-Hydroxyoctanoyl-CoA + NAD+ <=> 3-Oxooctanoyl-CoA + NADH + H+ (R04745, EC 1.1.1.35). Catalysed by 3-hydroxyacyl-CoA dehydrogenase / enoyl-CoA hydratase / 3-hydroxybutyryl-CoA epimerase / enoyl-CoA isomerase: fadB.
(20) 3-Oxooctanoyl-CoA <=> Hexanoyl-CoA + Acetyl-CoA. Hexanoyl-CoA + Acetyl-CoA <=> CoA + 3-Oxooctanoyl-CoA (R04747, EC 2.3.1.16). Catalysed by acetyl-CoA acyltransferase: fadA.
(21) Hexanoyl-CoA => trans-Hex-2-enoyl-CoA. Reaction R04751. No gene is listed for this step.
(22) trans-Hex-2-enoyl-CoA <=> (S)-Hydroxyhexanoyl-CoA. (S)-Hydroxyhexanoyl-CoA <=> trans-Hex-2-enoyl-CoA + H2O (R04749, EC 4.2.1.17). Catalysed by 3-hydroxyacyl-CoA dehydrogenase / enoyl-CoA hydratase / 3-hydroxybutyryl-CoA epimerase / enoyl-CoA isomerase: fadB.
(23) (S)-Hydroxyhexanoyl-CoA <=> 3-Oxohexanoyl-CoA. (S)-Hydroxyhexanoyl-CoA + NAD+ <=> 3-Oxohexanoyl-CoA + NADH + H+ (R04748, EC 1.1.1.35). Catalysed by 3-hydroxyacyl-CoA dehydrogenase / enoyl-CoA hydratase / 3-hydroxybutyryl-CoA epimerase / enoyl-CoA isomerase: fadB.
(24) 3-Oxohexanoyl-CoA <=> Butanoyl-CoA + Acetyl-CoA. Acetyl-CoA + Butanoyl-CoA <=> CoA + 3-Oxohexanoyl-CoA (R01177, EC 2.3.1.16, 2.3.1.9). Catalysed by acetyl-CoA C-acetyltransferase: TERTU_3669; acetyl-CoA acyltransferase: fadA.
(25) Butanoyl-CoA => Crotonoyl-CoA. Reaction R01175. No gene is listed for this step.
(26) Crotonoyl-CoA <=> (S)-3-Hydroxybutanoyl-CoA. (S)-3-Hydroxybutanoyl-CoA <=> Crotonoyl-CoA + H2O (R03026, EC 4.2.1.17). Catalysed by 3-hydroxyacyl-CoA dehydrogenase / enoyl-CoA hydratase / 3-hydroxybutyryl-CoA epimerase / enoyl-CoA isomerase: fadB.
(27) (S)-3-Hydroxybutanoyl-CoA <=> Acetoacetyl-CoA. (S)-3-Hydroxybutanoyl-CoA + NAD+ <=> Acetoacetyl-CoA + NADH + H+ (R01975, EC 1.1.1.35). Catalysed by 3-hydroxyacyl-CoA dehydrogenase / enoyl-CoA hydratase / 3-hydroxybutyryl-CoA epimerase / enoyl-CoA isomerase: fadB.
(28) Acetoacetyl-CoA <=> Acetyl-CoA. 2 Acetyl-CoA <=> CoA + Acetoacetyl-CoA (R00238, EC 2.3.1.16, 2.3.1.9). Catalysed by acetyl-CoA C-acetyltransferase: TERTU_3669; acetyl-CoA acyltransferase: fadA.

## Further reactions
  Hexadecanoic acid <=> Palmitoyl-CoA. ATP + Hexadecanoic acid + CoA <=> AMP + Palmitoyl-CoA + Diphosphate (R01280, EC 6.2.1.3). Catalysed by long-chain-fatty-acid---CoA ligase: TERTU_1891, TERTU_4524.
  (S)-3-Hydroxybutanoyl-CoA <=> (R)-3-Hydroxybutanoyl-CoA (R03276, EC 5.1.2.3). Catalysed by 3-hydroxyacyl-CoA dehydrogenase / enoyl-CoA hydratase / 3-hydroxybutyryl-CoA epimerase / enoyl-CoA isomerase: fadB.
  cis,cis-3,6-Dodecadienoyl-CoA <=> trans,cis-Lauro-2,6-dienoyl-CoA (R04756, EC 5.3.3.8). Catalysed by 3-hydroxyacyl-CoA dehydrogenase / enoyl-CoA hydratase / 3-hydroxybutyryl-CoA epimerase / enoyl-CoA isomerase: fadB.
  Primary alcohol <=> Aldehyde. Primary alcohol + NAD+ <=> Aldehyde + NADH + H+ (R00623, EC 1.1.1.1). Catalysed by S-(hydroxymethyl)glutathione dehydrogenase / alcohol dehydrogenase: TERTU_0454.

## Modules complete in this genome
  beta-Oxidation, acyl-CoA synthesis (M00086)
